Pectin degradation in Lachnellula subtilissima

Class: Glycan metabolism. Proteins placed by automatic annotation (unreviewed entries).

Sub-pathway: 2-dehydro-3-deoxy-D-gluconate from pectin
Step 1 of 5: pectinesterase (EC 3.1.1.11). Genes: pme1 (LSUB1_G007919, A0A8H8RF11)
  [(1->4)-alpha-D-galacturonosyl methyl ester](n) + n H2O = [(1->4)-alpha-D-galacturonosyl](n) + n methanol + n H(+) [RHEA:22380]

Not placed at a step:
Other members. Genes: pmeA_1 (LSUB1_G005789, A0A8H8RJ06), pmeA_0 (LSUB1_G001733, A0A8H8RWV3)
